L-threonine biosynthesis in Megasphaera paucivorans

Class: Amino-acid biosynthesis. Proteins placed by automatic annotation (unreviewed entries).

Sub-pathway: L-threonine from L-aspartate
Step 1 of 5: aspartate kinase (EC 2.7.2.4). Genes: SAMN05660299_01437 (A0A1G9VLJ1)
  L-aspartate + ATP = 4-phospho-L-aspartate + ADP [RHEA:23776]
Step 2 of 5: aspartate-semialdehyde dehydrogenase (EC 1.2.1.11). Genes: asd (SAMN05660299_00830, A0A1G9SZV5)
  L-aspartate 4-semialdehyde + phosphate + NADP(+) = 4-phospho-L-aspartate + NADPH + H(+) [RHEA:24284]
Step 3 of 5: homoserine dehydrogenase (EC 1.1.1.3). Genes: SAMN05660299_00958 (A0A1G9TJA9)
  L-homoserine + NADP(+) = L-aspartate 4-semialdehyde + NADPH + H(+) [RHEA:15761]
Step 4 of 5: homoserine kinase (EC 2.7.1.39). Genes: thrB (SAMN05660299_00959, A0A1G9TJE5)
  L-homoserine + ATP = O-phospho-L-homoserine + ADP + H(+) [RHEA:13985]
